Organism: Faecalibacillus faecis. Proteins placed by automatic annotation (unreviewed entries).

Sub-pathway: 1-deoxy-D-xylulose 5-phosphate from D-glyceraldehyde 3-phosphate and pyruvate
Step 1 of 1: 1-deoxy-D-xylulose-5-phosphate synthase (EC 2.2.1.7). Genes: dxs (C7U55_03030, A0A2T3G2I4)
  D-glyceraldehyde 3-phosphate + pyruvate + H(+) = 1-deoxy-D-xylulose 5-phosphate + CO2 [RHEA:12605]

Pathway: 1-deoxy-D-xylulose 5-phosphate biosynthesis (metabolic intermediate biosynthesis) in Faecalibacillus faecis.
